Organism: Setaria italica
Source: MapMan bin assignment (PLAZA 5.0)

Genes assigned to this bin (1):
- Seita.9G005000

MapMan bin: Vesicle trafficking > post-Golgi trafficking > clathrin coated vesicle (CCV) machinery > TPLATE cargo co-adaptor complex > component LOLITA
Identifier: 22.3.1.7.3
Parent bin: Vesicle trafficking > post-Golgi trafficking > clathrin coated vesicle (CCV) machinery > TPLATE cargo co-adaptor complex
